Target: Mapt
Organism: Rattus norvegicus (translated from human by orthology)
Identifier: P19332
Protein name: Microtubule-associated protein tau

Regulation collected from pathway and interaction resources:
1. Phosphorylation at Ser35 by Gsk3b [HPRD, KEA, PhosphoSite; PMID 12387897, 18510355, 9832145]; Pdpk1 [dbPTM]; Mapk1 [HPRD, PhosphoSite]; Mapk3 [HPRD, PhosphoSite]
2. Phosphorylation at Ser204 by Prkaca [HPRD, KEA, REACH; PMID 11104762, 12387894, 12435421, 9546672, 9832145, 9614189, 26840030]; Cdk5 [HPRD, KEA; PMID 11104762, 12387894, 12435421, 9546672, 9832145, 9614189]; Pkn1 [HPRD, KEA; PMID 11104762, 12387894, 12435421, 9546672, 9832145, 9614189]; F7FJ32 [REACH, RLIMS-P, SIGNOR, Sparser, dbPTM; PMID 15650334, 16982696]; Prkaa1 [SIGNOR; PMID 10090741, 21204788]; Sgk1 [SIGNOR; PMID 16982696]; Prkag2 [SIGNOR; PMID 21204788]; Prkag1 [SIGNOR; PMID 21204788]; A6JVW1 [SIGNOR; PMID 21204788]; Prkab1 [SIGNOR; PMID 21204788]; A0A0G2JVK3 [SIGNOR; PMID 21204788]; Prkaa2 [SIGNOR; PMID 21204788]; Rps6kb1 [HPRD, KEA; PMID 16364302]; Srpk2 [PhosphoSite, REACH; PMID 28826672]
3. Phosphorylation at Ser224 by Cdk5 [SIGNOR; PMID 21215781]
4. Phosphorylation at Ser388 by Gsk3b [SIGNOR; PMID 20679343]; Csnk1d [SIGNOR; PMID 14761950]
5. Phosphorylation at Thr486 by Mapk1 [HPRD, KEA, PhosphoSite; PMID 10737616, 9832145]; Gsk3b [HPRD, PhosphoSite]; Pdpk1 [dbPTM]; Mapk3 [HPRD, PhosphoSite]
6. Phosphorylation at Thr492 by Cdk5 [HPRD, KEA, PhosphoSite, REACH, SIGNOR, Sparser; PMID 11181841, 18510355, 7566346, 9199504, 9771888, 9832145, 17078951, 12387894, 21671254, 31698798, 34814918]; Gsk3b [HPRD, KEA, PhosphoNetworks, PhosphoSite, REACH, SIGNOR, Sparser; PMID 11181841, 18510355, 7566346, 9199504, 9771888, 9832145, 12387894, 17078951, 21671254, 33967735]; Mapk12 [HPRD, KEA, NCI-PID, SIGNOR; PMID 11181841, 18510355, 7566346, 9199504, 9771888, 9832145, 9202310]; Mapk1 [HPRD, KEA, PhosphoSite; PMID 11181841, 18510355, 7566346, 9199504, 9771888, 9832145]; Lrrk2 [PhosphoSite, REACH, Sparser; PMID 22303461, 22924508, 25977830, 26123245, 28443359]; Gsk3b [SIGNOR; PMID 12387894]; Cdk5r1 [SIGNOR; PMID 12387894]; Pdpk1 [dbPTM]; Dyrk1a [PhosphoSite]; Mapk3 [PhosphoSite]; D4A5V8 [PhosphoSite]; Mapk8 [PhosphoSite]
7. Phosphorylation at Ser506 by Gsk3b [SIGNOR; PMID 9771888]
8. Phosphorylation at Tyr508 by Ttbk1 [PhosphoSite, REACH, Sparser, dbPTM; PMID 32019603, 16923168]; A6ID14 [PhosphoSite]
9. Phosphorylation at Ser509 by Gsk3b [HPRD, KEA, PhosphoNetworks, SIGNOR; PMID 12387894, 7566346, 9771888, 9832145]; Prkaca [HPRD, KEA, PhosphoSite; PMID 12387894, 7566346, 9771888, 9832145]; Pdpk1 [PhosphoSite, REACH, SIGNOR, Sparser, dbPTM; PMID 16923168, 32019603, 32255788]; Ttbk1 [PhosphoSite, REACH, SIGNOR, Sparser, dbPTM; PMID 16923168, 32019603, 32255788]; Gsk3b [SIGNOR; PMID 9832145]; A6IH00 [PhosphoSite]
10. Phosphorylation at Ser510 by Gsk3b [HPRD, KEA, PhosphoSite, REACH, RLIMS-P, SIGNOR, Sparser; PMID 12387894, 17078951, 19413330, 7566346, 9565682, 9771888, 12387897, 9832145, 10737616, 19616957, 20308788, 21865886, 22690349, 23333093, 24268883, 25219467, 25641096, 27078700, 28734998, 29725295, 30890929]; Cdk5 [HPRD, KEA, PhosphoSite, REACH, SIGNOR, Sparser; PMID 12387894, 17078951, 19413330, 7566346, 9565682, 9771888, 11086171, 12071639, 20508838, 24268883, 31698798]; Prkaca [HPRD, KEA, PhosphoSite; PMID 12387894, 19413330, 7566346, 9565682, 9771888]; Pdpk1 [PhosphoSite, REACH, SIGNOR, Sparser, dbPTM; PMID 16923168, 32019603, 19413330, 19451179]; Ttbk1 [PhosphoSite, REACH, SIGNOR, Sparser, dbPTM; PMID 16923168, 32019603, 19413330, 19451179]; Gsk3b [SIGNOR; PMID 12387894, 20308788]; Cdk5r1 [SIGNOR; PMID 12387894]; Mapk1 [PhosphoSite]; Dyrk1a [PhosphoSite]; Mapk3 [PhosphoSite]
11. Phosphorylation at Ser513 by Cdk5 [HPRD, KEA, PhosphoSite, REACH, SIGNOR, Sparser; PMID 12226093, 12387894, 1330687, 19413330, 19415658, 7566346, 9199504, 9565682, 9771888, 9832145, 15302935, 11086171, 12071639, 24268883, 24367683, 26944284, 27641626, 28785087, 31698798]; Gsk3b [HPRD, KEA, PhosphoSite, REACH, SIGNOR, Sparser; PMID 12226093, 12387894, 1330687, 19413330, 19415658, 7566346, 9199504, 9565682, 9771888, 9832145, 15302935, 17078951, 21865886, 23036273, 24268883, 28379300, 30890929]; Mapk12 [HPRD, KEA, NCI-PID, SIGNOR; PMID 12226093, 12387894, 1330687, 19413330, 19415658, 7566346, 9199504, 9565682, 9771888, 9832145, 15302935, 9202310]; Mapk1 [HPRD, KEA, PhosphoSite, SIGNOR; PMID 12226093, 12387894, 1330687, 19413330, 19415658, 7566346, 9199504, 9565682, 9771888, 9832145, 15302935, 10737616]; Dyrk1a [PhosphoSite, REACH, SIGNOR, Sparser; PMID 17906291, 21215781, 21573099, 21843906, 24312003, 30332805]; Ttbk1 [PhosphoSite, REACH, SIGNOR, Sparser; PMID 16923168, 32019603]; Gsk3b [SIGNOR; PMID 12387894, 17078951]; Cdk5r1 [SIGNOR; PMID 12226093, 12387894]; Mapk1 [SIGNOR; PMID 10737616]; Csnk1d [PhosphoSite, SIGNOR; PMID 14761950]; Dyrk1a [SIGNOR; PMID 21215781]; Cdk1 [PhosphoSite, REACH; PMID 11086171]; Prkaca [PhosphoSite]; Mapk3 [PhosphoSite]; Cdk2 [PhosphoSite]; D4A5V8 [PhosphoSite]; Mapk8 [PhosphoSite]
12. Phosphorylation at Thr516 by Cdk5 [HPRD, KEA, PhosphoSite, REACH, SIGNOR, Sparser; PMID 11181841, 12226093, 12387894, 12435421, 17078951, 19413330, 19562805, 9199504, 9546672, 9565682, 9771888, 9832145, 12071639, 21848865, 26944284, 27641626, 31698798]; Gsk3b [HPRD, KEA, PhosphoSite, REACH, SIGNOR, Sparser; PMID 11181841, 12226093, 12387894, 12435421, 17078951, 19413330, 19562805, 9199504, 9546672, 9565682, 9771888, 9832145, 17570479, 20308788, 25219467, 30890929]; Mapk12 [HPRD, KEA, NCI-PID, SIGNOR, Sparser; PMID 11181841, 12226093, 12387894, 12435421, 17078951, 19413330, 19562805, 9199504, 9546672, 9565682, 9771888, 9832145, 30408169, 30618585, 33013322, 9202310]; Prkaca [HPRD, KEA, PhosphoSite; PMID 11181841, 12226093, 12387894, 12435421, 19413330, 19562805, 9199504, 9546672, 9565682, 9771888, 9832145]; Pkn1 [HPRD, KEA; PMID 11181841, 12226093, 12387894, 12435421, 19413330, 19562805, 9199504, 9546672, 9565682, 9771888, 9832145]; Pdpk1 [dbPTM; PMID 14761950, 19413330, 19451179]; Gsk3b [SIGNOR; PMID 12387894, 20308788]; Cdk5r1 [SIGNOR; PMID 12226093, 12387894]; Mapk1 [PhosphoSite, SIGNOR; PMID 10737616]; Csnk1d [PhosphoSite, SIGNOR; PMID 14761950]; Mapk1 [PhosphoSite, SIGNOR; PMID 10737616]; Lrrk2 [PhosphoSite, REACH; PMID 26123245]; Cdk2 [KEA, PhosphoSite; PMID 17570479]; Dyrk1a [PhosphoSite]; Mapk3 [PhosphoSite]; Cdk1 [PhosphoSite]
13. Phosphorylation at Ser519 by Gsk3b [BEL-Large-Corpus, HPRD, KEA, REACH; PMID 11311121, 19562805, 28386764]
14. Phosphorylation at Thr523 by Dyrk1a [PhosphoSite, REACH, RLIMS-P, SIGNOR, Sparser; PMID 16242644, 17906291, 18696092, 19995442, 21156028, 21215781, 21573099, 21843906, 24021800, 25730262, 27483355, 28386764, 28775333, 28779511, 28807816, 30332805, 32029743]; Gsk3b [HPRD, KEA, PhosphoSite, SIGNOR, Sparser; PMID 11181841, 11311121, 12387894, 2387894, 9353289, 9546672, 9832145, 30890929, 9716264]; Cdk5 [HPRD, KEA, PhosphoSite, SIGNOR; PMID 11181841, 11311121, 12387894, 2387894, 9353289, 9546672, 9832145]; Prkaca [HPRD, KEA; PMID 11181841, 11311121, 12387894, 2387894, 9353289, 9546672, 9832145]; Rps6ka3 [HPRD, KEA; PMID 11181841, 11311121, 12387894, 2387894, 9353289, 9546672, 9832145]; Pdpk1 [dbPTM; PMID 18220336, 18599021, 19451179]; Gsk3b [SIGNOR; PMID 12387894]; Dyrk1a [SIGNOR; PMID 21215781]; Cdk5r1 [SIGNOR; PMID 12387894]; Lrrk2 [PhosphoSite, REACH; PMID 24113872]; Rps6kb1 [HPRD, KEA, PhosphoSite; PMID 16364302]; Mapk1 [PhosphoSite]; Mapk3 [PhosphoSite]; Cdk1 [PhosphoSite]; Dyrk2 [PhosphoSite]; D4A5V8 [PhosphoSite]; A6JJS2 [PhosphoSite]
15. Phosphorylation at Ser525 by Prkaca [HPRD, KEA, PhosphoSite, REACH, SIGNOR; PMID 11104762, 12387894, 12435421, 9546672, 9832145, 9614189, 26840030]; Cdk5 [HPRD, KEA, PhosphoSite, SIGNOR; PMID 11104762, 12387894, 12435421, 9546672, 9832145, 9614189]; Pkn1 [HPRD, KEA, PhosphoSite; PMID 11104762, 12387894, 12435421, 9546672, 9832145, 9614189]; Gsk3b [PhosphoSite, SIGNOR, Sparser; PMID 12387894, 23036273, 9716264]; F7FJ32 [PhosphoSite, REACH, RLIMS-P, SIGNOR, Sparser; PMID 15650334, 16982696]; Gsk3b [SIGNOR; PMID 12387894]; Prkaca [SIGNOR; PMID 9614189]; Cdk5r1 [SIGNOR; PMID 12387894]; Rps6kb1 [HPRD, KEA, PhosphoSite; PMID 16364302]; Srpk2 [PhosphoSite, REACH; PMID 28826672]; Prkaa1 [PhosphoSite]; A6IH00 [PhosphoSite]
16. Phosphorylation at Thr528 by Gsk3b [HPRD, KEA, PhosphoSite, SIGNOR, Sparser; PMID 11181841, 12387894, 17078951, 2387894, 7566346, 9199504, 9771888, 9832145, 30890929]; Cdk5 [HPRD, KEA, PhosphoSite, SIGNOR; PMID 11181841, 12387894, 2387894, 7566346, 9832145]; Pdpk1 [dbPTM; PMID 16443603, 18220336, 19451179]; Gsk3b [SIGNOR; PMID 12387894, 17078951]; Cdk5r1 [SIGNOR; PMID 12387894]; Mapk1 [PhosphoSite]; Dyrk1a [PhosphoSite]; Mapk3 [PhosphoSite]; D4A5V8 [PhosphoSite]; A6JJS2 [PhosphoSite]
17. Phosphorylation at Thr542 by Gsk3b [HPRD, KEA, PhosphoNetworks, PhosphoSite, REACH, SIGNOR, Sparser, phosphoELM; PMID 12387894, 17078951, 17287340, 19651622, 20068231, 7566346, 9199504, 9353289, 9565682, 9735171, 9771888, 9832145, 14690523, 17047304, 18627032, 21215781, 22278060, 22690349, 28386764, 28734998, 29191219, 29298849, 29381861, 29725295, 32019113]; Cdk5 [HPRD, KEA, PhosphoSite, REACH, SIGNOR, Sparser; PMID 12387894, 17078951, 17287340, 19651622, 20068231, 7566346, 9199504, 9353289, 9565682, 9735171, 9771888, 9832145, 15843619, 16697218, 17045592, 21215781, 31065832]; Mapk12 [HPRD, KEA, SIGNOR; PMID 12387894, 17078951, 17287340, 19651622, 20068231, 7566346, 9199504, 9353289, 9565682, 9735171, 9771888, 9832145]; Prkaca [HPRD, KEA, PhosphoSite, SIGNOR; PMID 12387894, 17287340, 19651622, 20068231, 7566346, 9199504, 9353289, 9565682, 9735171, 9771888, 9832145, 21215781]; Gsk3b [SIGNOR; PMID 12387894, 21215781]; Cdk5r1 [SIGNOR; PMID 12387894, 21215781]; Camk2a [SIGNOR; PMID 10090741]; Prkaca [SIGNOR; PMID 21215781]; Camk2a [SIGNOR; PMID 10090741]; Dyrk1a [PhosphoSite, REACH, Sparser; PMID 21573099]; Prkaa1 [PhosphoSite, SIGNOR; PMID 21204788]; Mark4 [SIGNOR; PMID 21204788]; Prkag2 [PhosphoSite, SIGNOR; PMID 21204788]; Prkag1 [PhosphoSite, SIGNOR; PMID 21204788]; A6JVW1 [PhosphoSite, SIGNOR; PMID 21204788]; Prkab1 [PhosphoSite, SIGNOR; PMID 21204788]; A0A0G2JVK3 [PhosphoSite, SIGNOR; PMID 21204788]; Prkaa2 [PhosphoSite, SIGNOR; PMID 21204788]; Cdk1 [PhosphoSite, Sparser; PMID 22464332]; Lrrk2 [PhosphoSite, REACH; PMID 25977830]; Gsk3a [PhosphoSite]; Mapk1 [PhosphoSite]; Mapk3 [PhosphoSite]; Cdk2 [PhosphoSite]; D4A5V8 [PhosphoSite]; Mapk8 [PhosphoSite]
18. Phosphorylation at Ser546 by Cdk5 [HPRD, KEA, PhosphoSite, SIGNOR, Sparser; PMID 12387894, 17287340, 19651622, 20068231, 7566346, 9565682, 9771888, 9832145, 21215781, 27641626]; Gsk3b [HPRD, KEA, PhosphoSite, phosphoELM; PMID 12387894, 19413330, 7566346, 9565682, 9771888, 9832145]; Prkaca [HPRD, KEA, PhosphoSite; PMID 12387894, 19413330, 7566346, 9565682, 9771888, 9832145]; Pdpk1 [dbPTM; PMID 16443603, 17287340]; Gsk3a [HPRD, KEA, PhosphoSite; PMID 7706316, 7931292]; Camk2a [SIGNOR; PMID 10090741]; Camk2a [SIGNOR; PMID 10090741]; Cdk5r1 [SIGNOR; PMID 12387894]; Mapk1 [PhosphoSite]; Mapk3 [PhosphoSite]; Cdk1 [PhosphoSite]
19. Phosphorylation at Ser548 by Phkg1 [SIGNOR; PMID 8999860]
20. Phosphorylation at Ser573 by Gsk3b [HPRD, KEA, PhosphoSite, REACH, SIGNOR, Sparser, phosphoELM; PMID 10090741, 12387894, 12714590, 7706316, 8999860, 9735171, 9771888, 9832145, 17045592, 21215781, 24704314, 25352339, 29570615]; Prkaca [HPRD, KEA, PhosphoSite, SIGNOR; PMID 10090741, 12387894, 7706316, 8999860, 9735171, 9771888, 9832145, 12435421]; Mark2 [NCI-PID, PhosphoSite, REACH, Sparser; PMID 17573348, 20067632, 21629754, 22952452, 24860424, 28066266, 30287790, 7706316]; Phkg1 [HPRD, KEA, SIGNOR; PMID 10090741, 12387894, 7706316, 8999860, 9735171, 9771888, 9832145]; Camk2a [HPRD, KEA, PhosphoSite, SIGNOR; PMID 10090741, 12387894, 7706316, 8999860, 9735171, 9771888, 9832145]; Prkcd [HPRD, KEA; PMID 10090741, 12387894, 7706316, 8999860, 9735171, 9771888, 9832145]; A0A0G2K8L3 [PhosphoSite, REACH, SIGNOR, Sparser; PMID 20159774, 20466736, 21215781, 23550703]; Gsk3a [PhosphoSite, REACH, SIGNOR, Sparser; PMID 17045592, 18627032, 9771888]; Prkaa1 [PhosphoSite, REACH, SIGNOR, Sparser; PMID 23583109, 28410655, 21204788]; Prkag2 [PhosphoSite, REACH, SIGNOR, Sparser; PMID 23583109, 28410655, 21204788]; Prkag1 [PhosphoSite, REACH, SIGNOR, Sparser; PMID 23583109, 28410655, 21204788]; A6JVW1 [PhosphoSite, REACH, SIGNOR, Sparser; PMID 23583109, 28410655, 21204788]; Prkab1 [PhosphoSite, REACH, SIGNOR, Sparser; PMID 23583109, 28410655, 21204788]; A0A0G2JVK3 [PhosphoSite, REACH, SIGNOR, Sparser; PMID 23583109, 28410655, 21204788]; Prkaa2 [PhosphoSite, REACH, SIGNOR, Sparser; PMID 23583109, 28410655, 21204788]; Gsk3b [SIGNOR; PMID 21215781, 9771888]; Mark1 [PhosphoSite, SIGNOR; PMID 10090741, 21215781]; Mapk12 [HPRD, KEA; PMID 11104762, 9199504]; Prkaca [SIGNOR; PMID 12435421, 9771888]; Mark4 [REACH, SIGNOR, Sparser; PMID 27708431, 21204788]; Pkn1 [HPRD, KEA; PMID 11104762, 9199504]; Chek1 [PhosphoSite, REACH, Sparser; PMID 20159774, 23550703]; Cdk5 [PhosphoSite, Sparser; PMID 17045592]; Camk2a [SIGNOR; PMID 10090741]; A6IFF8 [PhosphoSite, REACH; PMID 27720485]; Rps6kb1 [HPRD, KEA, PhosphoSite; PMID 16364302]; Mark2 [PhosphoSite]; A0A0G2K100 [PhosphoSite]
21. Phosphorylation at Ser596 by Phkg1 [SIGNOR; PMID 8999860]
22. Phosphorylation at Ser616 by Phkg1 [SIGNOR; PMID 8999860]
23. Phosphorylation at Ser631 by Mark1 [SIGNOR; PMID 10090741]; Mapk12 [SIGNOR; PMID 9199504]; Pkn1 [SIGNOR; PMID 11104762]
24. Phosphorylation at Ser635 by Gsk3b [HPRD, KEA; PMID 12387894, 17078951, 19413330, 7566346, 9565682, 9771888, 12387897, 9832145]; Cdk5 [HPRD, KEA; PMID 12387894, 17078951, 19413330, 7566346, 9565682, 9771888]; Mark1 [SIGNOR; PMID 10090741, 21215781]; Gsk3a [HPRD, KEA, SIGNOR; PMID 7706316, 7931292]; Prkaca [PhosphoSite]; Mark2 [PhosphoSite]; A6IH00 [PhosphoSite]; Prkcb [PhosphoSite]; Prkci [PhosphoSite]; Prkce [PhosphoSite]; Prkca [PhosphoSite]; Prkcg [PhosphoSite]; Prkcz [PhosphoSite]
25. Phosphorylation at Ser663 by Phkg1 [SIGNOR; PMID 8999860]
26. Phosphorylation at Ser667 by Camk2a [HPRD, KEA; PMID 10737616, 12387894, 12435421, 7706316, 9771888, 9832145]; Prkaca [HPRD, KEA, PhosphoSite, SIGNOR; PMID 10737616, 12387894, 12435421, 7706316, 9771888, 9832145]; Prkcd [HPRD, KEA; PMID 10737616, 12387894, 12435421, 7706316, 9771888, 9832145]; A6IFF8 [PhosphoSite, REACH, SIGNOR, Sparser; PMID 27720485, 28711868, 30327473, 32701572]; Mark1 [SIGNOR; PMID 10090741, 21215781]; Gsk3a [HPRD; PMID 7706316, 7931292]; Prkaca [SIGNOR; PMID 12435421]; Prkaa1 [PhosphoSite, SIGNOR; PMID 10090741]; Mark2 [PhosphoSite, SIGNOR; PMID 10090741]; Mapk3 [SIGNOR; PMID 10090741]; A6IH00 [PhosphoSite]; A0A0G2K100 [PhosphoSite]
27. Phosphorylation at Tyr705 by Abl1 [HPRD, KEA, REACH, Sparser; PMID 16014719, 19363261, 19604333, 19700222, 21368377, 21769920, 22673542, 29103051, 32341125]; A6ID14 [PhosphoSite]
28. Phosphorylation at Ser707 by Gsk3b [HPRD, KEA, NCI-PID, PhosphoNetworks, PhosphoSite, REACH, RLIMS-P, SIGNOR, Sparser, phosphoELM; PMID 11181841, 1181841, 12387894, 17078951, 7566346, 9565682, 9832145, 10601262, 16420965, 16452634, 16519507, 19616957, 20679343, 22690349, 23036273, 23333093, 24165324, 24646911, 25192600, 25219467, 25641096, 27073700, 27078700, 27349344, 27965573, 28835279, 29381861, 29408874, 29704550, 29725295, 30890929, 31640277, 32714591, 33895139]; Cdk5 [HPRD, KEA, PhosphoSite, REACH, SIGNOR, Sparser; PMID 11181841, 1181841, 12387894, 17078951, 7566346, 9565682, 9832145, 11086171, 22761989, 24367683, 24646911, 33809910]; Pdpk1 [dbPTM; PMID 14761950, 15822905, 16443603, 19451179, 19690332, 21327254]; Mapk12 [NCI-PID, PhosphoSite; PMID 9199504, 9202310]; A6JJS2 [NCI-PID, PhosphoSite; PMID 9199504, 9202310]; Gsk3b [SIGNOR; PMID 12387894]; Csnk1d [PhosphoSite, SIGNOR; PMID 14761950]; Gsk3a [PhosphoSite, REACH, Sparser; PMID 33339170]; Mapk1 [PhosphoSite, REACH; PMID 28066266]; Dyrk1a [PhosphoSite, REACH, Sparser; PMID 21573099]; Cdk5r1 [SIGNOR; PMID 12387894]; Prkaa1 [PhosphoSite]; Mapk3 [PhosphoSite]; Mapk8 [PhosphoSite]
29. Phosphorylation at Ser711 by Gsk3b [HPRD, KEA, PhosphoNetworks, PhosphoSite, REACH, SIGNOR, Sparser; PMID 12387894, 19413330, 7566346, 9832145, 20679343, 22690349, 25192600]; Gsk3b [SIGNOR; PMID 12387894]
30. Phosphorylation at Ser715 by Gsk3b [HPRD, KEA, NCI-PID, PhosphoSite, REACH, SIGNOR, Sparser, phosphoELM; PMID 11181841, 12387894, 19413330, 19415658, 19651622, 7566346, 9565682, 9771888, 9832145, 10601262, 16420965, 16452634, 20679343, 22690349, 27857758, 29704550, 30890929]; Cdk5 [HPRD, KEA, PhosphoSite, REACH, SIGNOR, Sparser; PMID 11181841, 12387894, 19413330, 19415658, 19651622, 7566346, 9565682, 9771888, 9832145, 11086171, 21945393, 22761989, 24367683, 27641626, 31698798]; Pdpk1 [dbPTM; PMID 14761950, 15822905, 18220336, 19413330, 19451179, 19690332, 21327254]; Dyrk1a [PhosphoSite, REACH, SIGNOR, Sparser; PMID 17906291, 21215781, 21573099, 30332805]; Gsk3b [SIGNOR; PMID 12387894, 20679343]; Mapk1 [PhosphoSite, SIGNOR, Sparser; PMID 10737616, 30884818]; Mapk1 [SIGNOR; PMID 10737616]; Csnk1d [PhosphoSite, SIGNOR; PMID 14761950]; Dyrk1a [SIGNOR; PMID 21215781]; Cdk5r1 [SIGNOR; PMID 12387894]; Cdk1 [PhosphoSite, REACH; PMID 11086171]; Mapk12 [PhosphoSite]; Gsk3a [PhosphoSite]; Prkaca [PhosphoSite]; Mapk3 [PhosphoSite]; A6JJS2 [PhosphoSite]
31. Phosphorylation at Ser720 by Prkaca [SIGNOR; PMID 12435421]
32. Phosphorylation at Ser724 by Gsk3b [HPRD, KEA, REACH, Sparser; PMID 12387894, 9565682, 22690349, 25815351]
33. Phosphorylation at Ser727 by Ttbk1 [PhosphoSite, dbPTM; PMID 16923168]; Camk2a [PhosphoSite]; Prkaca [PhosphoSite]
34. Phosphorylation at Ser733 by Pdpk1 [PhosphoSite, REACH, SIGNOR, Sparser, dbPTM; PMID 16923168, 24808823, 32019603, 32255788, 16443603, 19451179]; Ttbk1 [PhosphoSite, REACH, SIGNOR, Sparser, dbPTM; PMID 16923168, 24808823, 32019603, 32255788, 16443603, 19451179]; Cdk5 [HPRD, KEA, PhosphoSite, REACH; PMID 12387894, 17078951, 9832145, 11086171]; Gsk3b [PhosphoSite, REACH, Sparser; PMID 20049527, 27078700, 32046944]; Mapk1 [PhosphoSite, Sparser; PMID 30884818]; Dyrk1a [PhosphoSite]; Prkaa1 [PhosphoSite]; Mapk3 [PhosphoSite]